AMP biosynthesis via de novo pathway in Gordonia alkanivorans CGMCC 6845

Class: Purine metabolism. Proteins placed by automatic annotation (unreviewed entries).

Sub-pathway: AMP from IMP
Step 1 of 2: adenylosuccinate synthase (EC 6.3.4.4). Genes: purA (V525_09420, W9DK53)
  IMP + L-aspartate + GTP = N(6)-(1,2-dicarboxyethyl)-AMP + GDP + phosphate + 2 H(+) [RHEA:15753]
Step 2 of 2: adenylosuccinate lyase (EC 4.3.2.2). Genes: V525_16505 (W9DHH0)
  (2S)-2-[5-amino-1-(5-phospho-beta-D-ribosyl)imidazole-4-carboxamido]succinate = 5-amino-1-(5-phospho-beta-D-ribosyl)imidazole-4-carboxamide + fumarate [RHEA:23920]
  N(6)-(1,2-dicarboxyethyl)-AMP = fumarate + AMP [RHEA:16853]
